IMP biosynthesis via salvage pathway in Aeromicrobium chenweiae

Class: Purine metabolism. Proteins placed by automatic annotation (unreviewed entries).

Sub-pathway: IMP from hypoxanthine
Step 1 of 1: hypoxanthine phosphoribosyltransferase (EC 2.4.2.8). Genes: hpt (C3E78_15990, A0A2S0WQG6)
  GMP + diphosphate = guanine + 5-phospho-alpha-D-ribose 1-diphosphate [RHEA:25424]
  IMP + diphosphate = hypoxanthine + 5-phospho-alpha-D-ribose 1-diphosphate [RHEA:17973]
